Organism: Amycolatopsis sacchari. Proteins placed by automatic annotation (unreviewed entries).

Sub-pathway: sulfite from sulfate
Step 1 of 3: sulfate adenylyltransferase (EC 2.7.7.4); adenylyl-sulfate kinase (EC 2.7.1.25). Genes: cysC (SAMN05421835_13435, A0A1I4CE72)
  sulfate + ATP + H(+) = adenosine 5'-phosphosulfate + diphosphate [RHEA:18133]
  adenosine 5'-phosphosulfate + ATP = 3'-phosphoadenylyl sulfate + ADP + H(+) [RHEA:24152]

Pathway: hydrogen sulfide biosynthesis (sulfur metabolism) in Amycolatopsis sacchari.
